Protoporphyrin-IX biosynthesis in Nocardia aurantia

Class: Porphyrin-containing compound metabolism. Proteins placed by automatic annotation (unreviewed entries).

Sub-pathway: 5-aminolevulinate from L-glutamyl-tRNA(Glu)
Step 1 of 2: glutamyl-tRNA reductase (EC 1.2.1.70). Genes: hemA (NRB56_57930, A0A7K0DWU5)
  (S)-4-amino-5-oxopentanoate + tRNA(Glu) + NADP(+) = L-glutamyl-tRNA(Glu) + NADPH + H(+) [RHEA:12344]
Step 2 of 2: glutamate-1-semialdehyde 2,1-aminomutase (EC 5.4.3.8). Genes: hemL (NRB56_58040, A0A7K0DWQ8)
  (S)-4-amino-5-oxopentanoate = 5-aminolevulinate [RHEA:14265]

Sub-pathway: coproporphyrinogen-III from 5-aminolevulinate
Step 1 of 4: porphobilinogen synthase (EC 4.2.1.24). Genes: hemB (NRB56_57980, A0A7K0DWP6)
  2 5-aminolevulinate = porphobilinogen + 2 H2O + H(+) [RHEA:24064]
Step 4 of 4: uroporphyrinogen decarboxylase (EC 4.1.1.37). Genes: hemE (NRB56_07450, A0A7K0DHL5)
  uroporphyrinogen III + 4 H(+) = coproporphyrinogen III + 4 CO2 [RHEA:19865]
